# Tryptophan metabolism - Gymnodinialimonas ceratoperidinii
KEGG pathway gce00380
Organism: Gymnodinialimonas ceratoperidinii (Prokaryotes > Bacteria > Alphaproteobacteria > Gymnodinialimonas)
Projected from a reference pathway through KEGG orthologs, so not all of it need apply to this organism.
Class: Metabolism > Amino acid metabolism

## Reactions
  L-Tryptophan => L-Formylkynurenine. L-Tryptophan + Oxygen <=> L-Formylkynurenine (R00678, EC 1.13.11.11). Catalysed by tryptophan 2,3-dioxygenase: KYE46_09480.
  3-Hydroxy-L-kynurenine => 3-Hydroxyanthranilate. 3-Hydroxy-L-kynurenine + H2O <=> 3-Hydroxyanthranilate + L-Alanine (R02668, EC 3.7.1.3). Catalysed by kynureninase: kynU (KYE46_09485).
  3-Hydroxyanthranilate => 2-Amino-3-carboxymuconate semialdehyde. 3-Hydroxyanthranilate + Oxygen <=> 2-Amino-3-carboxymuconate semialdehyde (R02665, EC 1.13.11.6). Catalysed by 3-hydroxyanthranilate 3,4-dioxygenase: KYE46_13860.
  5-Hydroxy-L-tryptophan => Serotonin. 5-Hydroxy-L-tryptophan <=> Serotonin + CO2 (R02701, EC 4.1.1.28). Catalysed by aromatic-L-amino-acid/L-tryptophan decarboxylase: KYE46_05285, KYE46_11645.
  L-Tryptophan => Tryptamine. L-Tryptophan <=> Tryptamine + CO2 (R00685, EC 4.1.1.105, 4.1.1.28). Catalysed by aromatic-L-amino-acid/L-tryptophan decarboxylase: KYE46_05285, KYE46_11645.
  3-Hydroxyanthranilate => Cinnavalininate. 2 3-Hydroxyanthranilate + 4 Oxygen <=> Cinnavalininate + 2 Superoxide + 2 Hydrogen peroxide + 2 H+ (R02670, EC 1.11.1.21, 1.11.1.6). Catalysed by catalase: KYE46_02990; catalase-peroxidase: katG (KYE46_13470).
  Indole-3-acetaldehyde => Indole-3-acetate. Indole-3-acetaldehyde + NAD+ + H2O <=> Indole-3-acetate + NADH + H+ (R02678, EC 1.2.1.3). Catalysed by aldehyde dehydrogenase (NAD+): KYE46_02785, KYE46_16565, KYE46_16615.
  (Indol-3-yl)acetamide => Indole-3-acetate. (Indol-3-yl)acetamide + H2O <=> Indole-3-acetate + Ammonia (R03096, EC 3.5.1.4). Catalysed by amidase: KYE46_11440.
  L-Formylkynurenine => Formylanthranilate. L-Formylkynurenine + H2O <=> Formylanthranilate + L-Alanine (R03936, EC 3.7.1.3). Catalysed by kynureninase: kynU.
  L-Kynurenine => Anthranilate. L-Kynurenine + H2O <=> Anthranilate + L-Alanine (R00987, EC 3.7.1.3). Catalysed by kynureninase: kynU.
  3-Hydroxykynurenamine => 4,8-Dihydroxyquinoline. 3-Hydroxykynurenamine + Oxygen <=> 4,8-Dihydroxyquinoline + Ammonia + Hydrogen peroxide (R04907, EC 1.4.3.4). Catalysed by monoamine oxidase: KYE46_09315.
  2-Oxoadipate => Glutaryl-CoA. 2-Oxoadipate + CoA + NAD+ <=> Glutaryl-CoA + CO2 + NADH + H+ (R01933, EC 1.2.1.-). Catalysed by dihydrolipoyl dehydrogenase: lpdA (KYE46_04305), lpdA (KYE46_11390); 2-oxoglutarate dehydrogenase E2 component (dihydrolipoamide succinyltransferase): odhB (KYE46_04280).
  Glutaryl-CoA => Crotonoyl-CoA. Glutaryl-CoA + Electron-transferring flavoprotein <=> Crotonoyl-CoA + Reduced electron-transferring flavoprotein + CO2 (R02488, EC 1.3.8.6). Catalysed by glutaryl-CoA dehydrogenase: KYE46_05230, KYE46_09505.
  Crotonoyl-CoA => (S)-3-Hydroxybutanoyl-CoA. (S)-3-Hydroxybutanoyl-CoA <=> Crotonoyl-CoA + H2O (R03026, EC 4.2.1.17). Catalysed by 3-hydroxyacyl-CoA dehydrogenase / enoyl-CoA hydratase / 3-hydroxybutyryl-CoA epimerase: KYE46_07520.
  (S)-3-Hydroxybutanoyl-CoA => Acetoacetyl-CoA. (S)-3-Hydroxybutanoyl-CoA + NAD+ <=> Acetoacetyl-CoA + NADH + H+ (R01975, EC 1.1.1.35). Catalysed by 3-hydroxyacyl-CoA dehydrogenase / enoyl-CoA hydratase / 3-hydroxybutyryl-CoA epimerase: KYE46_07520.
  Acetoacetyl-CoA => Acetyl-CoA. 2 Acetyl-CoA <=> CoA + Acetoacetyl-CoA (R00238, EC 2.3.1.9). Catalysed by acetyl-CoA C-acetyltransferase: KYE46_00285, KYE46_02005, KYE46_02655, KYE46_07525.
  5-Hydroxykynurenine => 5-Hydroxykynurenamine. 5-Hydroxykynurenamine + CO2 <=> 5-Hydroxykynurenine (R04909, EC 4.1.1.28). Catalysed by aromatic-L-amino-acid/L-tryptophan decarboxylase: KYE46_05285, KYE46_11645.
  5-Hydroxykynurenamine => 4,6-Dihydroxyquinoline. 5-Hydroxykynurenamine + H2O + Oxygen <=> 4,6-Dihydroxyquinoline + Ammonia + Hydrogen peroxide + H2O (R04908, EC 1.4.3.4). Catalysed by monoamine oxidase: KYE46_09315.
  Serotonin => 5-Hydroxyindoleacetaldehyde. Serotonin + H2O + Oxygen <=> 5-Hydroxyindoleacetaldehyde + Ammonia + Hydrogen peroxide (R02908, EC 1.4.3.4). Catalysed by monoamine oxidase: KYE46_09315.
  5-Hydroxyindoleacetaldehyde => 5-Hydroxyindoleacetate. 5-Hydroxyindoleacetaldehyde + NAD+ + H2O <=> 5-Hydroxyindoleacetate + H+ + NADH (R04903, EC 1.2.1.3). Catalysed by aldehyde dehydrogenase (NAD+): KYE46_02785, KYE46_16565, KYE46_16615.
  Tryptamine => Indole-3-acetaldehyde. Tryptamine + H2O + Oxygen <=> Indole-3-acetaldehyde + Ammonia + Hydrogen peroxide (R02173, EC 1.4.3.4). Catalysed by monoamine oxidase: KYE46_09315.
